Clusters of the STRING functional association network
Organism: Streptosporangium amethystogenes

Oligopeptide/dipeptide transporter, C-terminal region, and Bacterial extracellular solute-binding proteins, family 5 Middle: GCA_000721075_00523; GCA_000721075_00524; GCA_000721075_00525; GCA_000721075_00526; GCA_000721075_00527
Cytochrome-c oxidase activity, and Ubiquinol-cytochrome-c reductase activity: GCA_000721075_01231; GCA_000721075_02184; GCA_000721075_02427; GCA_000721075_02428; GCA_000721075_02429; GCA_000721075_02430; GCA_000721075_02432; GCA_000721075_02433; GCA_000721075_02434; GCA_000721075_04761; GCA_000721075_05299; GCA_000721075_07655
N-terminal TM domain of oligopeptide transport permease C, and Peptide transport: GCA_000721075_04649; GCA_000721075_04650; GCA_000721075_04651; GCA_000721075_04652; GCA_000721075_04653
Oligopeptide/dipeptide transporter, C-terminal region, and Bacterial extracellular solute-binding proteins, family 5 Middle: GCA_000721075_02239; GCA_000721075_02240; GCA_000721075_02241; GCA_000721075_02242; GCA_000721075_02243
Cytochrome-c oxidase activity, and Cytochrome b(N-terminal)/b6/petB: GCA_000721075_02427; GCA_000721075_02429; GCA_000721075_02430; GCA_000721075_02433; GCA_000721075_04761
Mixed, incl. Nickel cation transport, and Bacterial extracellular solute-binding proteins, family 5 Middle: GCA_000721075_07064; GCA_000721075_07065; GCA_000721075_07066; GCA_000721075_07067; GCA_000721075_07068
N-terminal TM domain of oligopeptide transport permease C, and Oligopeptide/dipeptide transporter, C-terminal region: GCA_000721075_07263; GCA_000721075_07264; GCA_000721075_07265; GCA_000721075_07266; GCA_000721075_07267
Mixed, incl. Dienelactone hydrolase family, and Bacterial extracellular solute-binding proteins, family 5 Middle: GCA_000721075_06674; GCA_000721075_06675; GCA_000721075_06676; GCA_000721075_06677; GCA_000721075_06678
Mixed, incl. Bacterial extracellular solute-binding proteins, family 5 Middle, and Oligopeptide/dipeptide transporter, C-terminal region: GCA_000721075_07040; GCA_000721075_07041; GCA_000721075_07042; GCA_000721075_07043; GCA_000721075_07044
Mixed, incl. Hydroxyacylglutathione hydrolase activity, and Bacterial extracellular solute-binding proteins, family 5 Middle: GCA_000721075_00042; GCA_000721075_00043; GCA_000721075_00044; GCA_000721075_00045; GCA_000721075_00046
N-terminal TM domain of oligopeptide transport permease C, and Peptide transport: GCA_000721075_02897; GCA_000721075_02898; GCA_000721075_02899; GCA_000721075_02900; GCA_000721075_02901
Mixed, incl. Bacterial periplasmic substrate-binding proteins, and ABC-type amino acid transporter activity: GCA_000721075_00090; GCA_000721075_00159; GCA_000721075_00160; GCA_000721075_00161; GCA_000721075_00162; GCA_000721075_00588; GCA_000721075_00589; GCA_000721075_00590; GCA_000721075_00591; GCA_000721075_01770; GCA_000721075_03254; GCA_000721075_04798; GCA_000721075_04808; GCA_000721075_05803; GCA_000721075_05804; GCA_000721075_05805; GCA_000721075_05843; GCA_000721075_05844; GCA_000721075_05845; GCA_000721075_05846; GCA_000721075_05945; GCA_000721075_05946; GCA_000721075_05947; GCA_000721075_06092; GCA_000721075_07054; GCA_000721075_07055; GCA_000721075_07056; GCA_000721075_07057; GCA_000721075_07658; GCA_000721075_07842; GCA_000721075_07843; GCA_000721075_07844; GCA_000721075_07845; GCA_000721075_08079; GCA_000721075_08080; GCA_000721075_08081
Mixed, incl. Bacterial periplasmic substrate-binding proteins, and ABC-type amino acid transporter activity: GCA_000721075_00090; GCA_000721075_00159; GCA_000721075_00160; GCA_000721075_00161; GCA_000721075_00162; GCA_000721075_00588; GCA_000721075_00589; GCA_000721075_00590; GCA_000721075_00591; GCA_000721075_04808; GCA_000721075_05803; GCA_000721075_05804; GCA_000721075_05805; GCA_000721075_05945; GCA_000721075_05946; GCA_000721075_05947; GCA_000721075_07054; GCA_000721075_07055; GCA_000721075_07056; GCA_000721075_07057; GCA_000721075_08079; GCA_000721075_08080; GCA_000721075_08081
Bacterial periplasmic substrate-binding proteins, and ABC-type amino acid transporter activity: GCA_000721075_00090; GCA_000721075_00159; GCA_000721075_00160; GCA_000721075_00161; GCA_000721075_00162; GCA_000721075_00588; GCA_000721075_00589; GCA_000721075_00590; GCA_000721075_00591; GCA_000721075_05803; GCA_000721075_05804; GCA_000721075_05805; GCA_000721075_05945; GCA_000721075_05946; GCA_000721075_05947; GCA_000721075_08079; GCA_000721075_08080; GCA_000721075_08081
Mixed, incl. Bacterial periplasmic substrate-binding proteins, and ABC-type amino acid transporter activity: GCA_000721075_00090; GCA_000721075_00159; GCA_000721075_00160; GCA_000721075_00161; GCA_000721075_00162; GCA_000721075_00588; GCA_000721075_00589; GCA_000721075_00590; GCA_000721075_00591; GCA_000721075_05803; GCA_000721075_05804; GCA_000721075_05805
Mixed, incl. ABC-type amino acid transporter activity, and Bacterial periplasmic substrate-binding proteins: GCA_000721075_00588; GCA_000721075_00589; GCA_000721075_00590; GCA_000721075_00591; GCA_000721075_05803; GCA_000721075_05804; GCA_000721075_05805
Ligand-gated channel activity, and ABC-type amino acid transporter activity: GCA_000721075_00090; GCA_000721075_00159; GCA_000721075_00160; GCA_000721075_00161; GCA_000721075_00162
Cytochrome-c oxidase activity, and Ubiquinol-cytochrome-c reductase activity: GCA_000721075_01231; GCA_000721075_02184; GCA_000721075_02428; GCA_000721075_02432; GCA_000721075_02434
Phosphate transport: GCA_000721075_07658; GCA_000721075_07842; GCA_000721075_07843; GCA_000721075_07844; GCA_000721075_07845
Mixed, incl. Polyamine transport, and Substrate binding domain of ABC-type glycine betaine transport system: GCA_000721075_00352; GCA_000721075_00980; GCA_000721075_00981; GCA_000721075_00982; GCA_000721075_00983; GCA_000721075_01031; GCA_000721075_01032; GCA_000721075_01033; GCA_000721075_01034; GCA_000721075_01039; GCA_000721075_02575; GCA_000721075_03910; GCA_000721075_03911; GCA_000721075_03912; GCA_000721075_03913; GCA_000721075_05190; GCA_000721075_05191; GCA_000721075_05192; GCA_000721075_05366; GCA_000721075_05367; GCA_000721075_05368; GCA_000721075_05369; GCA_000721075_05838; GCA_000721075_05839; GCA_000721075_05840; GCA_000721075_05841; GCA_000721075_07553; GCA_000721075_07612; GCA_000721075_07613; GCA_000721075_07614
Polyamine transport, and ABC-type polyamine transporter activity: GCA_000721075_00352; GCA_000721075_00980; GCA_000721075_00981; GCA_000721075_00982; GCA_000721075_00983; GCA_000721075_01031; GCA_000721075_01032; GCA_000721075_01033; GCA_000721075_01034; GCA_000721075_02575; GCA_000721075_05366; GCA_000721075_05367; GCA_000721075_05368; GCA_000721075_05369; GCA_000721075_05838; GCA_000721075_05839; GCA_000721075_05840; GCA_000721075_05841
Polyamine transport, and ABC-type polyamine transporter activity: GCA_000721075_00980; GCA_000721075_00981; GCA_000721075_00982; GCA_000721075_00983; GCA_000721075_01031; GCA_000721075_01032; GCA_000721075_01033; GCA_000721075_01034
Mixed, incl. ABC-type putrescine transporter activity, and Bacterial extracellular solute-binding protein: GCA_000721075_02575; GCA_000721075_05366; GCA_000721075_05367; GCA_000721075_05368; GCA_000721075_05369
Substrate binding domain of ABC-type glycine betaine transport system, and Glycine betaine transport: GCA_000721075_01039; GCA_000721075_03910; GCA_000721075_03911; GCA_000721075_03912; GCA_000721075_03913; GCA_000721075_07612; GCA_000721075_07613; GCA_000721075_07614
Mixed, incl. Branched-chain amino acid transport, and Periplasmic binding protein domain: GCA_000721075_00091; GCA_000721075_00092; GCA_000721075_00093; GCA_000721075_00094; GCA_000721075_00095; GCA_000721075_00326; GCA_000721075_00327; GCA_000721075_00328; GCA_000721075_00543; GCA_000721075_00544; GCA_000721075_00545; GCA_000721075_00546; GCA_000721075_00547; GCA_000721075_02205; GCA_000721075_02231; GCA_000721075_02232; GCA_000721075_02233; GCA_000721075_02252; GCA_000721075_04447; GCA_000721075_04448; GCA_000721075_04449; GCA_000721075_04450; GCA_000721075_05711; GCA_000721075_05712; GCA_000721075_05713; GCA_000721075_05714; GCA_000721075_05715; GCA_000721075_05807; GCA_000721075_05808; GCA_000721075_05809; GCA_000721075_05810; GCA_000721075_05811; GCA_000721075_06292; GCA_000721075_06925; GCA_000721075_06929; GCA_000721075_06930; GCA_000721075_06931; GCA_000721075_06932; GCA_000721075_07192; GCA_000721075_07193; GCA_000721075_07194; GCA_000721075_07195; GCA_000721075_07196; GCA_000721075_07197
Branched-chain amino acid transport, and Periplasmic binding protein domain: GCA_000721075_00091; GCA_000721075_00092; GCA_000721075_00093; GCA_000721075_00094; GCA_000721075_00095; GCA_000721075_00327; GCA_000721075_00543; GCA_000721075_00544; GCA_000721075_00545; GCA_000721075_00546; GCA_000721075_00547; GCA_000721075_02205; GCA_000721075_02231; GCA_000721075_02232; GCA_000721075_02233; GCA_000721075_04447; GCA_000721075_04448; GCA_000721075_04449; GCA_000721075_04450; GCA_000721075_05711; GCA_000721075_05712; GCA_000721075_05713; GCA_000721075_05714; GCA_000721075_05715; GCA_000721075_05807; GCA_000721075_05808; GCA_000721075_05809; GCA_000721075_05810; GCA_000721075_05811; GCA_000721075_06925; GCA_000721075_06929; GCA_000721075_06930; GCA_000721075_06931; GCA_000721075_06932; GCA_000721075_07194
Branched-chain amino acid transport, and Periplasmic binding protein domain: GCA_000721075_00327; GCA_000721075_00543; GCA_000721075_00544; GCA_000721075_00545; GCA_000721075_00546; GCA_000721075_00547; GCA_000721075_02205; GCA_000721075_02231; GCA_000721075_02232; GCA_000721075_02233; GCA_000721075_04447; GCA_000721075_04448; GCA_000721075_04449; GCA_000721075_04450; GCA_000721075_05711; GCA_000721075_05712; GCA_000721075_05713; GCA_000721075_05714; GCA_000721075_05715; GCA_000721075_05807; GCA_000721075_05808; GCA_000721075_05809; GCA_000721075_05810; GCA_000721075_05811; GCA_000721075_06925; GCA_000721075_06929; GCA_000721075_06930; GCA_000721075_06931; GCA_000721075_06932; GCA_000721075_07194
Branched-chain amino acid transport, and Periplasmic binding protein domain: GCA_000721075_00327; GCA_000721075_00543; GCA_000721075_00544; GCA_000721075_00545; GCA_000721075_00546; GCA_000721075_00547; GCA_000721075_02205; GCA_000721075_02231; GCA_000721075_02232; GCA_000721075_02233; GCA_000721075_04447; GCA_000721075_04448; GCA_000721075_04449; GCA_000721075_04450; GCA_000721075_05807; GCA_000721075_05808; GCA_000721075_05809; GCA_000721075_05810; GCA_000721075_05811; GCA_000721075_06925; GCA_000721075_06929; GCA_000721075_06930; GCA_000721075_06931; GCA_000721075_06932; GCA_000721075_07194
Branched-chain amino acid transport, and Branched-chain amino acid ATP-binding cassette transporter: GCA_000721075_00327; GCA_000721075_04447; GCA_000721075_04448; GCA_000721075_04449; GCA_000721075_04450; GCA_000721075_05807; GCA_000721075_05808; GCA_000721075_05809; GCA_000721075_05810; GCA_000721075_05811; GCA_000721075_06925; GCA_000721075_06929; GCA_000721075_06930; GCA_000721075_06931; GCA_000721075_06932; GCA_000721075_07194
Branched-chain amino acid transport, and Periplasmic binding protein: GCA_000721075_00327; GCA_000721075_04447; GCA_000721075_04448; GCA_000721075_04449; GCA_000721075_04450; GCA_000721075_06925; GCA_000721075_06929; GCA_000721075_06930; GCA_000721075_06931; GCA_000721075_06932; GCA_000721075_07194
Branched-chain amino acid transmembrane transporter activity, and Periplasmic binding protein: GCA_000721075_00327; GCA_000721075_04447; GCA_000721075_04448; GCA_000721075_04449; GCA_000721075_04450; GCA_000721075_07194
Mixed, incl. Heme biosynthesis, and Peptidase M16 inactive domain: GCA_000721075_00217; GCA_000721075_00374; GCA_000721075_00553; GCA_000721075_00556; GCA_000721075_02183
Branched-chain amino acid ATP-binding cassette transporter, and Branched-chain amino acid transport: GCA_000721075_06925; GCA_000721075_06929; GCA_000721075_06930; GCA_000721075_06931; GCA_000721075_06932
Branched-chain amino acid ATP-binding cassette transporter, and Branched-chain amino acid transport: GCA_000721075_05807; GCA_000721075_05808; GCA_000721075_05809; GCA_000721075_05810; GCA_000721075_05811
Branched-chain amino acid ATP-binding cassette transporter, and Branched-chain amino acid transport: GCA_000721075_00543; GCA_000721075_00544; GCA_000721075_00545; GCA_000721075_00546; GCA_000721075_00547
Branched-chain amino acid transport, and Periplasmic binding protein domain: GCA_000721075_05711; GCA_000721075_05712; GCA_000721075_05713; GCA_000721075_05714; GCA_000721075_05715
Branched-chain amino acid transport, and Periplasmic binding protein domain: GCA_000721075_00091; GCA_000721075_00092; GCA_000721075_00093; GCA_000721075_00094; GCA_000721075_00095
Mixed, incl. Periplasmic binding protein, and Flavin reductase like domain: GCA_000721075_07192; GCA_000721075_07193; GCA_000721075_07195; GCA_000721075_07196; GCA_000721075_07197
Carbohydrate transport, and Branched-chain amino acid transport system / permease component: GCA_000721075_00699; GCA_000721075_00700; GCA_000721075_00701; GCA_000721075_01860; GCA_000721075_01861; GCA_000721075_01862; GCA_000721075_02008; GCA_000721075_02009; GCA_000721075_02010; GCA_000721075_02011; GCA_000721075_02012; GCA_000721075_03487; GCA_000721075_03488; GCA_000721075_03489; GCA_000721075_03490; GCA_000721075_03491; GCA_000721075_03492; GCA_000721075_03493; GCA_000721075_03494; GCA_000721075_03582; GCA_000721075_03583; GCA_000721075_03584; GCA_000721075_03585; GCA_000721075_03586; GCA_000721075_03587; GCA_000721075_03588; GCA_000721075_03927; GCA_000721075_03928; GCA_000721075_03929; GCA_000721075_03951; GCA_000721075_03952; GCA_000721075_03953; GCA_000721075_04224; GCA_000721075_04225; GCA_000721075_04226; GCA_000721075_04227; GCA_000721075_04375; GCA_000721075_04376; GCA_000721075_04377; GCA_000721075_04378; GCA_000721075_04394; GCA_000721075_04714; GCA_000721075_04715; GCA_000721075_04716; GCA_000721075_04718; GCA_000721075_04719; GCA_000721075_04720; GCA_000721075_06442; GCA_000721075_06443; GCA_000721075_06444; GCA_000721075_06445; GCA_000721075_07464; GCA_000721075_07465; GCA_000721075_07466
